Organism: Pigmentiphaga litoralis. Proteins placed by automatic annotation (unreviewed entries).

Member: UDP-N-acetylglucosamine diphosphorylase (EC 2.7.7.23); glucosamine-1-phosphate N-acetyltransferase (EC 2.3.1.157). Genes: glmU (FHW18_000763, A0A7Y9IR56)
  N-acetyl-alpha-D-glucosamine 1-phosphate + UTP + H(+) = UDP-N-acetyl-alpha-D-glucosamine + diphosphate [RHEA:13509]
  alpha-D-glucosamine 1-phosphate + acetyl-CoA = N-acetyl-alpha-D-glucosamine 1-phosphate + CoA + H(+) [RHEA:13725]
Member: UDP-3-O-(3-hydroxymyristoyl)glucosamine N-acyltransferase (EC 2.3.1.191). Genes: lpxD (FHW18_003596, A0A7Y9IWW6)
  a UDP-3-O-[(3R)-3-hydroxyacyl]-alpha-D-glucosamine + a (3R)-hydroxyacyl-[ACP] = a UDP-2-N,3-O-bis[(3R)-3-hydroxyacyl]-alpha-D-glucosamine + holo-[ACP] + H(+) [RHEA:53836]
Member: lipid-A-disaccharide synthase (EC 2.4.1.182). Genes: lpxB (FHW18_003593, A0A7Y9IWE8)
  a lipid X + a UDP-2-N,3-O-bis[(3R)-3-hydroxyacyl]-alpha-D-glucosamine = a lipid A disaccharide + UDP + H(+) [RHEA:67828]

Pathway: LPS lipid A biosynthesis (bacterial outer membrane biogenesis) in Pigmentiphaga litoralis.
